7-cyano-7-deazaguanine biosynthesis in Shewanella frigidimarina NCIMB 400

Class: Purine metabolism. Proteins placed by automatic annotation (unreviewed entries).

Member: 6-carboxytetrahydropterin synthase (EC 4.1.2.50). Genes: Sfri_1574 (Q083Z0)
  7,8-dihydroneopterin 3'-triphosphate + H2O = 6-carboxy-5,6,7,8-tetrahydropterin + triphosphate + acetaldehyde + 2 H(+) [RHEA:27966]
Member: 7-carboxy-7-deazaguanine synthase (EC 4.3.99.3). Genes: queE (Sfri_1877, Q082U1)
  6-carboxy-5,6,7,8-tetrahydropterin + H(+) = 7-carboxy-7-carbaguanine + NH4(+) [RHEA:27974]
